One carbon pool by folate - Sulfurimonas paralvinellae
KEGG pathway spal00670
Organism: Sulfurimonas paralvinellae (Prokaryotes > Bacteria > Campylobacterota > Sulfurimonas)
The steps and any description are KEGG's general ones. This genome's genes are matched to them by orthology.
Class: Metabolism > Metabolism of cofactors and vitamins

## C1-unit interconversion, prokaryotes (module M00140, partly present)
1. Tetrahydrofolate <=> 5,10-Methylenetetrahydrofolate. 5,10-Methylenetetrahydrofolate + Glycine + H2O <=> Tetrahydrofolate + L-Serine (R00945, EC 2.1.2.1). Catalysed by glycine hydroxymethyltransferase: FM071_06595.
2. 5,10-Methylenetetrahydrofolate <=> 5,10-Methenyltetrahydrofolate. 5,10-Methylenetetrahydrofolate + NADP+ <=> 5,10-Methenyltetrahydrofolate + NADPH (R01220, EC 1.5.1.5). Catalysed by methylenetetrahydrofolate dehydrogenase (NADP+) / methenyltetrahydrofolate cyclohydrolase: folD (FM071_04670).
3. 5,10-Methenyltetrahydrofolate <=> 10-Formyltetrahydrofolate. 5,10-Methenyltetrahydrofolate + H2O <=> 10-Formyltetrahydrofolate + H+ (R01655, EC 3.5.4.9). Catalysed by methylenetetrahydrofolate dehydrogenase (NADP+) / methenyltetrahydrofolate cyclohydrolase: folD.
4. 10-Formyltetrahydrofolate <=> Tetrahydrofolate. Reaction R00943. No gene is listed for this step.

## Further reactions
L-Methionine => S-Adenosyl-L-methionine. Orthophosphate + Diphosphate + S-Adenosyl-L-methionine <=> ATP + L-Methionine + H2O (R00177, EC 2.5.1.6). Catalysed by S-adenosylmethionine synthetase: FM071_01805.
5-Methyltetrahydrofolate <=> Tetrahydrofolate. 5-Methyltetrahydrofolate + L-Homocysteine <=> Tetrahydrofolate + L-Methionine (R00946, EC 2.1.1.13). Catalysed by 5-methyltetrahydrofolate--homocysteine methyltransferase: metH (FM071_10090).
5,10-Methylenetetrahydrofolate <=> Tetrahydrofolate. 5,10-Methylenetetrahydrofolate + dUMP + NADPH + H+ <=> Tetrahydrofolate + dTMP + NADP+ (R06613, EC 2.1.1.148). Catalysed by thymidylate synthase (FAD): FM071_00070.
Folinic acid => 5,10-Methenyltetrahydrofolate. ATP + Folinic acid + H+ <=> ADP + Orthophosphate + 5,10-Methenyltetrahydrofolate (R02301, EC 6.3.3.2). Catalysed by 5-formyltetrahydrofolate cyclo-ligase: FM071_06770.
5,10-Methenyltetrahydrofolate => Tetrahydrofolate. 5'-Phosphoribosylglycinamide + 5,10-Methenyltetrahydrofolate + H2O <=> 5'-Phosphoribosyl-N-formylglycinamide + Tetrahydrofolate (R04326, EC 2.1.2.2). Catalysed by phosphoribosylglycinamide formyltransferase 1: FM071_02065.
10-Formyltetrahydrofolate => Tetrahydrofolate. 10-Formyltetrahydrofolate + H2O <=> Formate + Tetrahydrofolate (R00944, EC 3.5.1.10). Catalysed by formyltetrahydrofolate deformylase: purU (FM071_04800).
10-Formyltetrahydrofolate <=> Tetrahydrofolate. 10-Formyltetrahydrofolate + 5'-Phosphoribosylglycinamide <=> Tetrahydrofolate + 5'-Phosphoribosyl-N-formylglycinamide (R04325, EC 2.1.2.2). Catalysed by phosphoribosylglycinamide formyltransferase 1: FM071_02065.
10-Formyltetrahydrofolate <=> Tetrahydrofolate. 10-Formyltetrahydrofolate + 1-(5'-Phosphoribosyl)-5-amino-4-imidazolecarboxamide <=> Tetrahydrofolate + 1-(5'-Phosphoribosyl)-5-formamido-4-imidazolecarboxamide (R04560, EC 2.1.2.3). Catalysed by phosphoribosylaminoimidazolecarboxamide formyltransferase / IMP cyclohydrolase: purH (FM071_07575).

## Other genes on the map
FM071_05580: NAD(P)/FAD-dependent oxidoreductase [K00382; EC 1.8.1.4]
